Pathway: Nicotinate and nicotinamide metabolism - Emys orbicularis (European pond turtle)
KEGG pathway eob00760
Organism: Emys orbicularis (European pond turtle) (Eukaryotes > Animals > Reptiles > Testudines)
The steps and any description are KEGG's general ones. This genome's genes are matched to them by orthology.
Only part of this genome's gene assignments is listed here.
Class: Metabolism > Metabolism of cofactors and vitamins

[Reactions]
- Nicotinate D-ribonucleotide <=> Deamino-NAD+. ATP + Nicotinate D-ribonucleotide <=> Diphosphate + Deamino-NAD+ (R03005, EC 2.7.7.1, 2.7.7.18). Catalysed by nicotinamide mononucleotide adenylyltransferase: NMNAT2 (135883037), NMNAT1 (135893465).
- Deamino-NAD+ => NAD+. ATP + Deamino-NAD+ + L-Glutamine + H2O <=> AMP + Diphosphate + NAD+ + L-Glutamate (R00257, EC 6.3.5.1). Catalysed by NAD+ synthase (glutamine-hydrolysing): NADSYN1 (135878285).
- Nicotinate D-ribonucleotide => Nicotinate D-ribonucleoside. Nicotinate D-ribonucleotide + H2O <=> Nicotinate D-ribonucleoside + Orthophosphate (R03346, EC 3.1.3.5). Catalysed by 5'-nucleotidase: 135873572, NT5C1B (135875542), 135878565, NT5C2 (135880906), NT5M (135885008), NT5C (135887909), NT5C1A (135893853).
- Nicotinate D-ribonucleoside => Nicotinate D-ribonucleotide. Nicotinate D-ribonucleotide + ADP <=> Nicotinate D-ribonucleoside + ATP (R03347, EC 2.7.1.173). Catalysed by nicotinamide/nicotinate riboside kinase: 135884458, NMRK2 (135894150).
- Deamino-NAD+ => Nicotinate D-ribonucleotide. Deamino-NAD+ + H2O <=> AMP + Nicotinate D-ribonucleotide (R03004, EC 3.6.1.22, 3.6.1.9). Catalysed by ectonucleotide pyrophosphatase/phosphodiesterase family member 1/3: ENPP1 (135875488), ENPP3 (135876754); NAD+ diphosphatase: NUDT12 (135880233), NUDT13 (135881751).
- 1-Methylnicotinamide => N1-Methyl-4-pyridone-5-carboxamide. 1-Methylnicotinamide + Oxygen + H2O <=> N1-Methyl-4-pyridone-5-carboxamide + Hydrogen peroxide + H+ (R04085, EC 1.2.3.1). Catalysed by aldehyde oxidase: 135885414, AOX1 (135885421).
- 1-Methylnicotinamide => N1-Methyl-2-pyridone-5-carboxamide. 1-Methylnicotinamide + Oxygen + H2O <=> N1-Methyl-2-pyridone-5-carboxamide + Hydrogen peroxide + H+ (R08408, EC 1.2.3.1). Catalysed by aldehyde oxidase: 135885414, AOX1.
- NAD+ => Nicotinamide D-ribonucleotide. NAD+ + H2O <=> AMP + Nicotinamide D-ribonucleotide (R00103, EC 3.6.1.22, 3.6.1.9). Catalysed by ectonucleotide pyrophosphatase/phosphodiesterase family member 1/3: ENPP1, ENPP3; NAD+ diphosphatase: NUDT12, NUDT13.
- Nicotinamide D-ribonucleotide <=> NAD+. ATP + Nicotinamide D-ribonucleotide <=> Diphosphate + NAD+ (R00137, EC 2.7.7.1, 2.7.7.18). Catalysed by nicotinamide mononucleotide adenylyltransferase: NMNAT2, NMNAT1.
- NAD+ => NADP+. ATP + NAD+ <=> ADP + NADP+ (R00104, EC 2.7.1.23). Catalysed by NAD+ kinase: NADK (135893413).
- NAD+ => Nicotinamide. NAD+ + Histone N6-acetyl-L-lysine + H2O <=> Nicotinamide + Histone-L-lysine + O-Acetyl-ADP-ribose + H+ (R10633, EC 2.3.1.286). Catalysed by NAD-dependent protein deacetylase sirtuin 3: SIRT3 (135878291); NAD-dependent protein deacetylase sirtuin 5: SIRT5 (135873433).
- NAD+ => Nicotinamide. NAD+ + Protein N6-acetyl-L-lysine + H2O <=> Nicotinamide + Protein lysine + O-Acetyl-ADP-ribose + H+ (R10634, EC 2.3.1.286). Catalysed by NAD-dependent protein deacetylase sirtuin 3: SIRT3; NAD-dependent protein deacetylase sirtuin 5: SIRT5.
- NAD+ <=> NADP+. NADPH + NAD+ + H+ <=> NADP+ + NADH + H+ (R13176, EC 7.1.1.1). Catalysed by proton-translocating NAD(P)+ transhydrogenase: NNT (135880160), 135884651.
- Nicotinamide D-ribonucleotide <=> Nicotinamide. Nicotinamide D-ribonucleotide + Diphosphate <=> Nicotinamide + 5-Phospho-alpha-D-ribose 1-diphosphate (R01271, EC 2.4.2.12). Catalysed by nicotinamide phosphoribosyltransferase: NAMPT (135881922).
- Nicotinamide D-ribonucleotide => Nicotinamide-beta-riboside. Nicotinamide D-ribonucleotide + H2O <=> Nicotinamide-beta-riboside + Orthophosphate (R02323, EC 3.1.3.5). Catalysed by 5'-nucleotidase: 135873572, NT5C1B, 135878565, NT5C2, NT5M, NT5C, NT5C1A.
- Nicotinamide-beta-riboside => Nicotinamide D-ribonucleotide. ATP + Nicotinamide-beta-riboside <=> ADP + Nicotinamide D-ribonucleotide (R02324, EC 2.7.1.22). Catalysed by nicotinamide/nicotinate riboside kinase: 135884458, NMRK2.
